TCA cycle in Candidatus Nitrosopelagicus brevis CN25

Genome GCF_000812185.1 (Nitrososphaerota); 8 of 16 orthologous groups present.

- GltA, Citrate synthase (COG0372; EC 2.3.3.16): T478_RS04465 (WP_048105493.1, 387 aa)
  oxaloacetate + acetyl-CoA + H2O = citrate + CoA + H(+)
- AcnA, Aconitase A (COG1048; EC 4.2.1.3): T478_RS01565 (WP_048106717.1, 757 aa)
  citrate = D-threo-isocitrate
- LeuB, Isocitrate dehydrogenase (COG0473; EC 1.1.1.42): T478_RS04360 (WP_048105474.1, 337 aa), T478_RS05260 (WP_048105720.1, 344 aa)
  D-threo-isocitrate + NADP(+) = 2-oxoglutarate + CO2 + NADPH
- SucD, Succinyl-CoA synthetase, alpha subunit (COG0074; EC 6.2.1.5): T478_RS04570 (WP_048105513.1, 304 aa)
  succinate + ATP + CoA = succinyl-CoA + ADP + phosphate
- SucC, Succinyl-CoA synthetase, beta subunit (COG0045; EC 6.2.1.5): T478_RS04565 (WP_048105512.1, 368 aa)
  succinate + ATP + CoA = succinyl-CoA + ADP + phosphate
- SdhA, Succinate dehydrogenase, flavoprotein subunit (COG1053; EC 1.3.5.1): T478_RS05855 (WP_048105959.1, 570 aa)
  a quinone + succinate = fumarate + a quinol
- SdhB/FrdB, Succinate dehydrogenase, Fe-S protein subunit (COG0479; EC 1.3.5.1): T478_RS05840 (WP_048105954.1, 258 aa)
  a quinone + succinate = fumarate + a quinol
- Mdh, Malate dehydrogenase (COG0039; EC 1.1.1.37): T478_RS01320 (WP_048104570.1, 304 aa)
  (S)-malate + NAD(+) = oxaloacetate + NADH + H(+)
Not found in this genome: AcnB (COG1049), Icd (COG0538), IcdM (COG2838), SucA (COG0567), TtdA (COG1951), FumA (COG1838), FumC (COG0114), AllD (COG2055)
